Latilactobacillus sakei TMW 1.417

Carbohydrate-active enzymes of this genome, by CAZy family (locus or protein name [GenBank protein]).
Taxonomy ID: 1599
Lineage: cellular organisms; Bacteria; Bacillati; Bacillota; Bacilli; Lactobacillales; Lactobacillaceae; Latilactobacillus
Glycoside Hydrolases (GH) in 15 proteins; GlycosylTransferases (GT) in 19 proteins; Carbohydrate Esterases (CE) in 1 proteins; Auxiliary Activitys (AA) in 1 proteins; Carbohydrate-Binding Modules (CBM) in 4 proteins

GH1
  A4W84_09550 [USG10686.1]
  A4W84_09715 [USG10716.1]
  A4W84_07695 [USG10277.1]
  A4W84_01205 [USG09115.1]
  A4W84_01210 [USG09116.1]
GH2
  A4W84_08625 [USG10439.1]
GH13
  A4W84_09060 [USG10503.1]
  A4W84_06035 [USG09965.1]
GH25
  A4W84_07730 [USG10658.1]
GH32
  A4W84_09070 [USG10505.1]
GH36
  A4W84_09080 [USG10507.1]
GH73
  A4W84_07835 [USG10302.1]
  A4W84_02885 [USG10614.1]
GH73+CBM50+CBM50+CBM50+CBM50+CBM50
  A4W84_07200 [USG10655.1]
GH170
  A4W84_05260 [USG09820.1]
GT2
  A4W84_07625 [USG10264.1]
  A4W84_07910 [USG10315.1]
GT4
  A4W84_07575 [USG10254.1]
  A4W84_07915 [USG10316.1]
  A4W84_07565 [USG10252.1]
  A4W84_06070 [USG09972.1]
  A4W84_02510 [USG09324.1]
GT8+GT8
  A4W84_07385 [USG10216.1]
  A4W84_00765 [USG09044.1]
GT26
  A4W84_07905 [USG10314.1]
GT28
  A4W84_03820 [USG09553.1]
GT51
  A4W84_04635 [USG09707.1]
  A4W84_03190 [USG09440.1]
  A4W84_02150 [USG09284.1]
GT113
  A4W84_07560 [USG10251.1]
GT119
  A4W84_05620 [USG09889.1]
  A4W84_05405 [USG09849.1]
GT125
  A4W84_07555 [USG10250.1]
GTnc
  A4W84_07940 [USG10321.1]
CE9
  A4W84_07985 [USG10330.1]
AA10
  A4W84_05080 [USG09785.1]
CBM50
  A4W84_05875 [USG09934.1]
  A4W84_05130 [USG09794.1]
  A4W84_05825 [USG09927.1]